Organism: Salvia bowleyana
Source: MapMan bin assignment (PLAZA 5.0)

COP9 signalosome complex (8):
SalBow3G3192, SalBow4G1531, SalBow5G0141, SalBow6G0151, SalBow6G5232, SalBow8G0719, SalBow8G2733, SalBow8G4837

Deneddylase activities (1):
SalBow7G0213

MapMan bin: Protein homeostasis > ubiquitin-proteasome system > ubiquitin-fold protein deconjugation > RUB deconjugation
Identifier: 19.2.3.3
Parent bin: Protein homeostasis > ubiquitin-proteasome system > ubiquitin-fold protein deconjugation
Child terms with annotated genes: Protein homeostasis > ubiquitin-proteasome system > ubiquitin-fold protein deconjugation > RUB deconjugation > COP9 signalosome complex (8); Protein homeostasis > ubiquitin-proteasome system > ubiquitin-fold protein deconjugation > RUB deconjugation > deneddylase activities (1)
